MapMan bin: Amino acid metabolism > biosynthesis > serine family > cysteine > O-acetylserine sulfydrylase (OASS)
Species: Quercus lobata
Database: MapMan bin assignment (PLAZA 5.0)
Identifier: 4.1.4.2.2
Parent bin: Amino acid metabolism > biosynthesis > serine family > cysteine

Genes assigned to this bin (4):
LOC115979983 LOC115979975 LOC115994451 OASB
